Selenocysteinyl-tRNA(Sec) biosynthesis in Helcococcus ovis

Class: Aminoacyl-tRNA biosynthesis. Proteins placed by automatic annotation (unreviewed entries).

Sub-pathway: L-seryl-tRNA(Sec) from L-serine and tRNA(Sec)
Step 1 of 1: serine--tRNA ligase (EC 6.1.1.11). Genes: serS (EQF91_03165, A0A4R9C1Z3)
  tRNA(Ser) + L-serine + ATP = L-seryl-tRNA(Ser) + AMP + diphosphate + H(+) [RHEA:12292]
  tRNA(Sec) + L-serine + ATP = L-seryl-tRNA(Sec) + AMP + diphosphate + H(+) [RHEA:42580]
